Organism: Miscanthus sinensis
Source: MapMan bin assignment (PLAZA 5.0)

Genes assigned to this bin (2):
- Misin02G166400
- Misin07G160300

MapMan bin: RNA biosynthesis > RNA polymerase I-dependent transcription > transcription termination factor (TTF1)
Identifier: 15.2.6
Parent bin: RNA biosynthesis > RNA polymerase I-dependent transcription
